Organism: Candidatus Nitrosopumilus koreensis AR1, genome GCF_000299365.1 (Nitrososphaerota); 13 of 21 orthologous groups of one pathway present.

- SUI1, Translation initiation factor 1 (eIF-1/SUI1) (COG0023): NKOR_RS03165 (WP_014962919.1, 102 aa)
- Efp, Translation elongation factor P (EF-P)/translation initiation factor 5A (eIF-5A) (COG0231): NKOR_RS02720 (WP_014962830.1, 136 aa)
- InfA, Translation initiation factor IF-1 (COG0361): NKOR_RS02700 (WP_014962827.1, 103 aa), NKOR_RS06010 (WP_014963475.1, 104 aa), NKOR_RS07465 (WP_014963747.1, 104 aa)
- FusA, Translation elongation factor EF-G, a GTPase (COG0480): NKOR_RS03825 (WP_014963048.1, 730 aa)
- InfB, Translation initiation factor IF-2, a GTPase (COG0532): NKOR_RS00995 (WP_083879820.1, 593 aa)
- SUI2, Translation initiation factor 2, alpha subunit (eIF-2alpha) (COG1093): NKOR_RS00130 (WP_014962345.1, 265 aa)
- eRF1, Peptide chain release factor 1 (eRF1) (COG1503): NKOR_RS04930 (WP_014963267.1, 426 aa)
- GCD7, Translation initiation factor 2, beta subunit (eIF-2beta)/eIF-5 N-terminal domain (COG1601): NKOR_RS07720 (WP_014963797.1, 140 aa)
- TIF6, Translation initiation factor 6 (eIF-6) (COG1976): NKOR_RS01035 (WP_014962511.1, 221 aa)
- EFB1, Translation elongation factor EF-1beta (COG2092): NKOR_RS06840 (WP_014963630.1, 93 aa)
- SelB, Selenocysteine-specific translation elongation factor SelB (COG3276): NKOR_RS05425 (WP_014963360.1, 307 aa)
- TEF1, Translation elongation factor EF-1alpha (GTPase) (COG5256): NKOR_RS05740 (WP_238535978.1, 330 aa)
- GCD11, Translation initiation factor 2, gamma subunit (eIF-2gamma, GTPase) (COG5257): NKOR_RS00105 (WP_014962340.1, 420 aa)
Not found in this genome: TufA (COG0050), Pth (COG0193), PrfA (COG0216), Tsf (COG0264), InfC (COG0290), GCD2 (COG1184), PrfB (COG1186), PrfC (COG4108)

Pathway or system: Translation factors.
